CDP-diacylglycerol biosynthesis IV

Organism: Zea mays Tzi8
Source: MaizeGDB_E2P2_Tzi8 E2P2 pathway table (computationally predicted pathway/genome database)

Reaction steps:
1. sn-glycerol 3-phosphate + an oleoyl-[acp] => a soluble [acyl-carrier protein] + 1-oleoyl-sn-glycerol 3-phosphate (EC 2.3.1.15; RXNQT-4391)
   enzyme: glycerol-3-phosphate 1-O-acyltransferase, encoded by Zm00042ab005640, Zm00042ab025180, Zm00042ab049530, Zm00042ab058010, Zm00042ab064950, Zm00042ab118930, Zm00042ab130720, Zm00042ab141140, Zm00042ab152100, Zm00042ab164370, Zm00042ab179080, Zm00042ab234460, Zm00042ab302980, Zm00042ab338500, Zm00042ab363830, Zm00042ab367570, Zm00042ab375670, Zm00042ab414360
2. 1-oleoyl-sn-glycerol 3-phosphate + a palmitoyl-[acp] => a soluble [acyl-carrier protein] + 1-18:1-2-16:0-phosphatidate (EC 2.3.1.51; RXNQT-4388)
   enzyme: 1-acylglycerol-3-phosphate O-acyltransferase, encoded by Zm00042ab105510, Zm00042ab118200, Zm00042ab156240, Zm00042ab171290, Zm00042ab230320, Zm00042ab305370
3. CTP + 1-18:1-2-16:0-phosphatidate + H+ => CDP-1-18:1(9Z)-2-16:0-glycerol + diphosphate (EC 2.7.7.41; RXNQT-4389)
   enzyme: phosphatidate cytidylyltransferase, encoded by Zm00042ab100380, Zm00042ab157630, Zm00042ab210100, Zm00042ab217900, Zm00042ab240480, Zm00042ab387640
4. CDP-1-18:1(9Z)-2-16:0-glycerol + sn-glycerol 3-phosphate => CMP + H+ + phosphatidylglycerolphosphate (1-oleoyl, 2-palmitoyl) (EC 2.7.8.5; RXNQT-4392)
   enzyme: CDP-diacylglycerol--glycerol-3-phosphate 1-phosphatidyltransferase, encoded by Zm00042ab155820

Genes (31): Zm00042ab005640, Zm00042ab025180, Zm00042ab049530, Zm00042ab058010, Zm00042ab064950, Zm00042ab118930, Zm00042ab130720, Zm00042ab141140, Zm00042ab152100, Zm00042ab164370, Zm00042ab179080, Zm00042ab234460, Zm00042ab302980, Zm00042ab338500, Zm00042ab363830, Zm00042ab367570, Zm00042ab375670, Zm00042ab414360, Zm00042ab105510, Zm00042ab118200, Zm00042ab156240, Zm00042ab171290, Zm00042ab230320, Zm00042ab305370, Zm00042ab100380, Zm00042ab157630, Zm00042ab210100, Zm00042ab217900, Zm00042ab240480, Zm00042ab387640, Zm00042ab155820

Identifier: PWYQT-4482
Synonyms: CDP-diacylglycerol biosynthesis (plastidic)
Pathway class: Pathways
Evidence in the reference record: author statement
References: PMID 22303259
